XP+001066604
Organism: Rattus norvegicus (translated from human by orthology)
Identifier: XP_001066604

Regulation collected from pathway and interaction resources:
Phosphorylation at Ser62 by A0A8I6AVK6 [PhosphoSite]; Sik3 [PhosphoSite]
Phosphorylation at Ser162 by A0A8I6AVK6 [PhosphoSite, SIGNOR; PMID 16817901]; Sik3 [PhosphoSite]
Phosphorylation at Ser329 by A0A8I6AVK6 [PhosphoSite]; Sik3 [PhosphoSite]